CTP biosynthesis via de novo pathway in Microbacterium saperdae

Class: Pyrimidine metabolism. Proteins placed by automatic annotation (unreviewed entries).

Sub-pathway: UDP from UMP (UMPK route)
Step 1 of 1: UMP kinase (EC 2.7.4.22). Genes: pyrH (FB560_1937, A0A543BNB0)
  UMP + ATP = UDP + ADP [RHEA:24400]

Sub-pathway: CTP from UDP
Step 2 of 2: CTP synthase (glutamine hydrolyzing) (EC 6.3.4.2). Genes: pyrG (FB560_1058, A0A543BKV6)
  UTP + L-glutamine + ATP + H2O = CTP + L-glutamate + ADP + phosphate + 2 H(+) [RHEA:26426]
  UTP + NH4(+) + ATP = CTP + ADP + phosphate + 2 H(+) [RHEA:16597]
  L-glutamine + H2O = L-glutamate + NH4(+) [RHEA:15889]
